Organism: Sinorhizobium mexicanum. Proteins placed by automatic annotation (unreviewed entries).

Sub-pathway: (S)-ureidoglycolate from allantoate (aminidohydrolase route)
Step 1 of 1: allantoicase (EC 3.5.3.4). Genes: alc (FKV68_12175, A0A859R2A2)
  allantoate + H2O = (S)-ureidoglycolate + urea [RHEA:11016]

Not placed at a step:
Member: ureidoglycolate lyase (EC 4.3.2.3). Genes: allA (FKV68_15545, A0A859QLV6), allA (FKV68_31415, A0A859R8P5)
  (S)-ureidoglycolate = urea + glyoxylate [RHEA:11304]

Pathway: (S)-allantoin degradation (nitrogen metabolism) in Sinorhizobium mexicanum.
